Pathway: Peptidoglycan biosynthesis - Capsulimonas corticalis
KEGG pathway ccot00550
Organism: Capsulimonas corticalis (Prokaryotes > Bacteria > Armatimonadota > Capsulimonas)
Derived from the reference map by orthology, which does not show that the pathway is active here.
Class: Metabolism > Glycan biosynthesis and metabolism

Peptidoglycan is a macromolecule made of long aminosugar strands cross-linked by short peptides. It forms the cell wall in bacteria surrounding the cytoplasmic membrane. The glycan strands are typically comprised of repeating N-acetylglucosamine (GlcNAc) and N-acetylmuramic acid (MurNAc) disaccharides. Each MurNAc is linked to a peptide of three to five amino acid residues. Disaccharide subunits are first assembled on the cytoplasmic side of the bacterial membrane on a polyisoprenoid anchor (lipid I and II). Polymerization of disaccharide subunits by transglycosylases and cross-linking of glycan strands by transpeptidases occur on the other side of the membrane. Bacterial cell wall biosynthesis inhibitors form a major class of antibiotics.

## Reactions
UDP-N-acetyl-alpha-D-glucosamine => UDP-N-acetyl-3-(1-carboxyvinyl)-D-glucosamine. Phosphoenolpyruvate + UDP-N-acetyl-alpha-D-glucosamine <=> UDP-N-acetyl-3-(1-carboxyvinyl)-D-glucosamine + Orthophosphate (R00660, EC 2.5.1.7). Catalysed by UDP-N-acetylglucosamine 1-carboxyvinyltransferase: murA1 (CCAX7_39410).
UDP-N-acetylmuramate => UDP-N-acetylmuramoyl-L-alanine. ATP + UDP-N-acetylmuramate + L-Alanine <=> ADP + Orthophosphate + UDP-N-acetylmuramoyl-L-alanine (R03193, EC 6.3.2.8). Catalysed by UDP-N-acetylmuramate--alanine ligase: murC (CCAX7_005340).
UDP-N-acetylmuramoyl-L-alanine => UDP-N-acetylmuramoyl-L-alanyl-D-glutamate. ATP + UDP-N-acetylmuramoyl-L-alanine + D-Glutamate <=> ADP + Orthophosphate + UDP-N-acetylmuramoyl-L-alanyl-D-glutamate (R02783, EC 6.3.2.9). Catalysed by UDP-N-acetylmuramoylalanine--D-glutamate ligase: murD (CCAX7_005370).
UDP-N-acetylmuramoyl-L-alanyl-gamma-D-glutamyl-L-lysine + D-Alanyl-D-alanine => UDPMurNAc(oyl-L-Ala-D-gamma-Glu-L-Lys-D-Ala-D-Ala). ATP + UDP-N-acetylmuramoyl-L-alanyl-gamma-D-glutamyl-L-lysine + D-Alanyl-D-alanine <=> ADP + Orthophosphate + UDPMurNAc(oyl-L-Ala-D-gamma-Glu-L-Lys-D-Ala-D-Ala) (R04573, EC 6.3.2.10). Catalysed by UDP-N-acetylmuramoyl-tripeptide--D-alanyl-D-alanine ligase: murF (CCAX7_005390).
UDPMurNAc(oyl-L-Ala-D-gamma-Glu-L-Lys-D-Ala-D-Ala) + di-trans,poly-cis-Undecaprenyl phosphate => MurAc(oyl-L-Ala-D-gamma-Glu-L-Lys-D-Ala-D-Ala)-diphospho-undecaprenol. UDPMurNAc(oyl-L-Ala-D-gamma-Glu-L-Lys-D-Ala-D-Ala) + di-trans,poly-cis-Undecaprenyl phosphate <=> UMP + MurAc(oyl-L-Ala-D-gamma-Glu-L-Lys-D-Ala-D-Ala)-diphospho-undecaprenol (R05629, EC 2.7.8.13). Catalysed by phospho-N-acetylmuramoyl-pentapeptide-transferase: mraY (CCAX7_005380).
MurAc(oyl-L-Ala-D-gamma-Glu-L-Lys-D-Ala-D-Ala)-diphospho-undecaprenol => Undecaprenyl-diphospho-N-acetylmuramoyl-(N-acetylglucosamine)-L-alanyl-gamma-D-glutamyl-L-lysyl-D-alanyl-D-alanine. MurAc(oyl-L-Ala-D-gamma-Glu-L-Lys-D-Ala-D-Ala)-diphospho-undecaprenol + UDP-N-acetyl-alpha-D-glucosamine <=> Undecaprenyl-diphospho-N-acetylmuramoyl-(N-acetylglucosamine)-L-alanyl-gamma-D-glutamyl-L-lysyl-D-alanyl-D-alanine + UDP (R05662, EC 2.4.1.227). Catalysed by UDP-N-acetylglucosamine--N-acetylmuramyl-(pentapeptide) pyrophosphoryl-undecaprenol N-acetylglucosamine transferase: murG2 (CCAX7_005350).
UDP-N-acetylmuramoyl-L-alanyl-D-glutamate => UDP-N-acetylmuramoyl-L-alanyl-gamma-D-glutamyl-meso-2,6-diaminopimelate. ATP + UDP-N-acetylmuramoyl-L-alanyl-D-glutamate + meso-2,6-Diaminoheptanedioate <=> ADP + Orthophosphate + UDP-N-acetylmuramoyl-L-alanyl-gamma-D-glutamyl-meso-2,6-diaminopimelate (R02788, EC 6.3.2.13). Catalysed by UDP-N-acetylmuramoyl-L-alanyl-D-glutamate--2,6-diaminopimelate ligase: murE (CCAX7_005400).
UDP-N-acetylmuramoyl-L-alanyl-gamma-D-glutamyl-meso-2,6-diaminopimelate + D-Alanyl-D-alanine => UDP-N-acetylmuramoyl-L-alanyl-D-glutamyl-6-carboxy-L-lysyl-D-alanyl-D-alanine. ATP + UDP-N-acetylmuramoyl-L-alanyl-gamma-D-glutamyl-meso-2,6-diaminopimelate + D-Alanyl-D-alanine <=> ADP + Orthophosphate + UDP-N-acetylmuramoyl-L-alanyl-D-glutamyl-6-carboxy-L-lysyl-D-alanyl-D-alanine (R04617, EC 6.3.2.10). Catalysed by UDP-N-acetylmuramoyl-tripeptide--D-alanyl-D-alanine ligase: murF.
UDP-N-acetylmuramoyl-L-alanyl-D-glutamyl-6-carboxy-L-lysyl-D-alanyl-D-alanine + di-trans,poly-cis-Undecaprenyl phosphate => Undecaprenyl-diphospho-N-acetylmuramoyl-L-alanyl-D-glutamyl-meso-2,6-diaminopimeloyl-D-alanyl-D-alanine. UDP-N-acetylmuramoyl-L-alanyl-D-glutamyl-6-carboxy-L-lysyl-D-alanyl-D-alanine + di-trans,poly-cis-Undecaprenyl phosphate <=> UMP + Undecaprenyl-diphospho-N-acetylmuramoyl-L-alanyl-D-glutamyl-meso-2,6-diaminopimeloyl-D-alanyl-D-alanine (R05630, EC 2.7.8.13). Catalysed by phospho-N-acetylmuramoyl-pentapeptide-transferase: mraY.
Undecaprenyl-diphospho-N-acetylmuramoyl-L-alanyl-D-glutamyl-meso-2,6-diaminopimeloyl-D-alanyl-D-alanine => Undecaprenyl-diphospho-N-acetylmuramoyl-(N-acetylglucosamine)-L-alanyl-D-glutamyl-meso-2,6-diaminopimeloyl-D-alanyl-D-alanine. Undecaprenyl-diphospho-N-acetylmuramoyl-L-alanyl-D-glutamyl-meso-2,6-diaminopimeloyl-D-alanyl-D-alanine + UDP-N-acetyl-alpha-D-glucosamine <=> Undecaprenyl-diphospho-N-acetylmuramoyl-(N-acetylglucosamine)-L-alanyl-D-glutamyl-meso-2,6-diaminopimeloyl-D-alanyl-D-alanine + UDP (R05032, EC 2.4.1.227). Catalysed by UDP-N-acetylglucosamine--N-acetylmuramyl-(pentapeptide) pyrophosphoryl-undecaprenol N-acetylglucosamine transferase: murG2.
D-Alanine <=> D-Alanyl-D-alanine. ATP + 2 D-Alanine <=> ADP + Orthophosphate + D-Alanyl-D-alanine (R01150, EC 6.3.2.4). Catalysed by D-alanine-D-alanine ligase: ddl (CCAX7_005330).
trans,trans-Farnesyl diphosphate => di-trans,poly-cis-Undecaprenyl diphosphate. trans,trans-Farnesyl diphosphate + 8 Isopentenyl diphosphate <=> di-trans,poly-cis-Undecaprenyl diphosphate + 8 Diphosphate (R06447, EC 2.5.1.31). Catalysed by undecaprenyl diphosphate synthase: CCAX7_37940.
di-trans,poly-cis-Undecaprenyl diphosphate => di-trans,poly-cis-Undecaprenyl phosphate. di-trans,poly-cis-Undecaprenyl diphosphate + H2O <=> di-trans,poly-cis-Undecaprenyl phosphate + Orthophosphate (R05627, EC 3.6.1.27). Catalysed by undecaprenyl-diphosphatase: bacA (CCAX7_14100).
